Organism: Clostridium luticellarii. Proteins placed by automatic annotation (unreviewed entries).

Sub-pathway: D-glyceraldehyde 3-phosphate and acetaldehyde from 2-deoxy-alpha-D-ribose 1-phosphate
Step 2 of 2: deoxyribose-phosphate aldolase (EC 4.1.2.4). Genes: deoC2 (CLLU_29910, A0A2T0BDI1)
  2-deoxy-D-ribose 5-phosphate = D-glyceraldehyde 3-phosphate + acetaldehyde [RHEA:12821]

Pathway: 2-deoxy-D-ribose 1-phosphate degradation (carbohydrate degradation) in Clostridium luticellarii.
